A KEGG organism pathway
Organism: Castor canadensis (American beaver) (Eukaryotes > Animals > Mammals > Rodents)
Genes are placed on KEGG's reference pathway by orthology. The organism may not use every step.

Interactions and regulation (reference wiring, genes placed by orthology):
  109677916 [IGH] activates the complex of C1s + C1r.
  The complex of C1s + C1r activates the complex of 109689567 [C4] + C2.
  The complex of 109689567 [C4] + C2 activates C3.
  Cd80/Cd86 activates Cd28.
  Cd40lg activates Cd40.
  109677916 [IGH] activates Fcgr1a/Fcgr2a/109693505 [FCGR3].

Genes:
  109674053: histone H3 [K11253]
  109674054: histone H2A [K11251]
  109674056: histone H2A [K11251]
  109674057: histone H2B [K11252]
  109674058: histone H2B [K11252]
  109674059: histone H2A [K11251]
  109674061: histone H4 [K11254]
  109674065: histone H3 [K11253]
  109674664: MHC class II antigen [K06752]
  109674665: MHC class II antigen [K06752]
  109674702: MHC class II antigen [K06752]
  109674703: MHC class II antigen [K06752]
  H2al3 (109675527): histone H2A [K11251]
  109675728: histone H2A [K11251]
  109676125: cathepsin G-like [K01319; EC 3.4.21.20]
  Ifng (109676142): interferon gamma [K04687]
  C8b (109676181): complement component C8 beta chain isoform X1 [K03998]
  C8a (109676182): complement component C8 alpha chain [K03997]
  109676951: histone H3 [K11253]
  Fcgr1a (109677124): high affinity immunoglobulin gamma Fc receptor I-like isoform X1 [K06498]
  109677141: histone H2B [K11252]
  109677244: histone H2A [K11251]
  109677255: histone H2A [K11251]
  109677266: histone H2A [K11251]
  109677311: histone H3 [K11253]
  109677327: histone H3 [K11253]
  109677343: histone H3 [K11253]
  109677358: histone H2A [K11251]
  109677368: histone H2A [K11251]
  109677383: histone H2A [K11251]
  H2ac21 (109677392): histone H2A [K11251]
  109677402: histone H2A [K11251]
  H2ac20 (109677413): histone H2A [K11251]
  109677420: histone H2B [K11252]
  109677431: histone H2B [K11252]
  109677449: histone H2B [K11252]
  109677460: histone H2B [K11252]
  109677471: histone H2B [K11252]
  109677486: histone H2B [K11252]
  109677496: histone H2B [K11252]
  109677503: histone H2B [K11252]
  109677513: histone H2B [K11252]
  109677524: histone H2B [K11252]
  109677535: histone H2B [K11252]
  109677546: histone H4 [K11254]
  109677557: histone H4 [K11254]
  109677565: histone H4 [K11254]
  H4c14 (109677576): histone H4 [K11254]
  109677594: histone H3 [K11253]
  109677605: histone H3 [K11253]
  109677616: histone H3 [K11253]
  109677916: uncharacterized protein LOC109677916 [K06856]
  109679009: histone H2B [K11252]
  109679010: histone H2B [K11252]
  Grin2b (109679370): glutamate receptor ionotropic, NMDA 2B [K05210]
  C6 (109680205): complement component 6 [K03995]
  109680353: histone H2B [K11252]
  Cd40lg (109681519): CD40 ligand [K03161]
  Ssb (109681840): lupus La protein [K11090]
  Cd86 (109682249): T-lymphocyte activation antigen CD86 [K05413]
  C1s (109682778): complement C1s subcomponent [K01331; EC 3.4.21.42]
  C1r (109682779): complement C1r subcomponent isoform X1 [K01330; EC 3.4.21.41]
  109684190: histone H2A [K11251]
  H4c9 (109684193): histone H4 [K11254]
  H2bk1 (109684967): histone H2B [K11252]
  Macroh2a2 (109685137): histone H2A [K11251]
  109685982: MHC class II antigen [K06752]
  Actn1 (109685993): LOW QUALITY PROTEIN: alpha-actinin-1-like [K05699]
  Snrpd1 (109686301): small nuclear ribonucleoprotein Sm D1 [K11087]
  H2az2 (109686592): histone H2A [K11251]
  109686673: MHC class II antigen [K06752]
  109686675: MHC class II antigen [K06752]
  109686676: MHC class II antigen [K06752]
  109686704: MHC class II antigen [K06752]
  109686705: MHC class II antigen [K06752]
  C9 (109688336): LOW QUALITY PROTEIN: complement component C9 [K04000]
  Il10 (109688365): interleukin-10 [K05443]
  Cd40 (109689299): tumor necrosis factor receptor superfamily member 5 isoform X1 [K03160]
  109689567: complement component 4 [K03989]
  C2 (109689592): complement C2 [K01332; EC 3.4.21.43]
  Tnf (109690391): tumor necrosis factor isoform X1 [K03156]
  Snrpd3 (109690494): small nuclear ribonucleoprotein Sm D3 [K11088]
  H3-3a (109691487): histone H3 [K11253]
  109692480: histone H3 [K11253]
  Snrpb (109692892): small nuclear ribonucleoprotein-associated proteins B and B' [K11086]
  H2ax (109693346): histone H2A [K11251]
  109693505: low affinity immunoglobulin gamma Fc region receptor III-A-like [K06463]
  Fcgr2a (109693506): low affinity immunoglobulin gamma Fc region receptor II-a isoform X1 [K06472]
  Elane (109693670): neutrophil elastase-like [K01327; EC 3.4.21.37]
  Cd28 (109694003): T-cell-specific surface glycoprotein CD28 [K06470]
  109694259: histone H3 [K11253]
  C3 (109694300): complement C3 [K03990]
  Cd80 (109694534): T-lymphocyte activation antigen CD80 [K05412]
  109695178: MHC class II antigen [K06752]
  109695186: MHC class II antigen [K06752]
  109695196: MHC class II antigen [K06752]
  C7 (109695660): LOW QUALITY PROTEIN: complement component C7 [K03996]
  Actn4 (109695844): alpha-actinin-4 isoform X1 [K05699]
  H3-3b (109695991): histone H3 [K11253]
  Macroh2a1 (109697376): histone H2A [K11251]
  H2az1 (109697413): histone H2A [K11251]
  109697644: small nuclear ribonucleoprotein D1 [K11087]
  Trim21 (109697799): E3 ubiquitin-protein ligase TRIM21 [K10651; EC 2.3.2.27]
  109697910: histone H2B [K11252]
  109697911: histone H2B [K11252]
  C3 (109698715): complement C3 [K03990]
  C8g (109699333): LOW QUALITY PROTEIN: complement component C8 gamma chain [K03999]
  109699786: histone H3 [K11253]
  Ro60 (109700362): 60 kDa SS-A/Ro ribonucleoprotein [K11089]
  109700481: histone H2B [K11252]
  H2bc26 (109700482): histone H2B [K11252]
  H2ac25 (109700483): histone H2A [K11251]
  C5 (109702060): complement C5 [K03994]
  109703356: histone H2B [K11252]
  H2ac1 (109703360): histone H2A [K11251]

Compounds on the reference map, across all species:
Hydrogen peroxide; Double-stranded DNA; Phosphatidylserine

Name of this pathway: Systemic lupus erythematosus - Castor canadensis (American beaver)
KEGG pathway ccan05322
Class: Human Diseases > Immune disease

Systemic lupus erythematosus (SLE) is a prototypic autoimmune disease characterised by the production of IgG autoantibodies that are specific for self-antigens, such as DNA, nuclear proteins and certain cytoplasmic components, in association with a diverse array of clinical manifestations. The primary pathological findings in patients with SLE are those of inflammation, vasculitis, immune complex deposition, and vasculopathy. Immune complexes comprising autoantibody and self-antigen is deposited particulary in the renal glomeruli and mediate a systemic inflammatory response by activating complement or via Fc{gamma}R-mediated neutrophil and macrophage activation. Activation of complement (C5) leads to injury both through formation of the membrane attack complex (C5b-9) or by generation of the anaphylatoxin and cell activator C5a. Neutrophils and macrophages cause tissue injury by the release of oxidants and proteases.

Diseases:
  Systemic lupus erythematosus (H00080)

Related pathways:
  Cytokine-cytokine receptor interaction; Cell adhesion molecules; Complement and coagulation cascades; Antigen processing and presentation; JAK-STAT signaling pathway; T cell receptor signaling pathway; B cell receptor signaling pathway; Leukocyte transendothelial migration
